Hydrogen sulfide biosynthesis in Marine Group I thaumarchaeote

Class: Sulfur metabolism. Proteins placed by automatic annotation (unreviewed entries).

Sub-pathway: sulfite from sulfate
Step 1 of 3: sulfate adenylyltransferase (EC 2.7.7.4). Genes: sat (HX834_01430, A0A7K4MZM9)
  sulfate + ATP + H(+) = adenosine 5'-phosphosulfate + diphosphate [RHEA:18133]
Step 2 of 3: adenylyl-sulfate kinase (EC 2.7.1.25). Genes: cysC (HX834_00440, A0A7K4MXX8)
  adenosine 5'-phosphosulfate + ATP = 3'-phosphoadenylyl sulfate + ADP + H(+) [RHEA:24152]
